Lipid metabolism > phytosterol biosynthesis > phytosterol C4-demethylation complex
Setaria italica, MapMan bin assignment (PLAZA 5.0)

Identifier: 5.5.2
Parent bin: Lipid metabolism > phytosterol biosynthesis
Child terms with annotated genes: Lipid metabolism > phytosterol biosynthesis > phytosterol C4-demethylation complex > methylsterol monooxygenase component SMO1 (2); Lipid metabolism > phytosterol biosynthesis > phytosterol C4-demethylation complex > methylsterol monooxygenase component SMO2 (2); Lipid metabolism > phytosterol biosynthesis > phytosterol C4-demethylation complex > 3-beta hydroxysteroid dehydrogenase component CSD (6); Lipid metabolism > phytosterol biosynthesis > phytosterol C4-demethylation complex > sterone ketoreductase component SKR (4); Lipid metabolism > phytosterol biosynthesis > phytosterol C4-demethylation complex > scaffold protein component ERG28 (7)

Lipid metabolism > phytosterol biosynthesis > phytosterol C4-demethylation complex > methylsterol monooxygenase component SMO1 (2):
Seita.5G182500, Seita.9G337500

Lipid metabolism > phytosterol biosynthesis > phytosterol C4-demethylation complex > methylsterol monooxygenase component SMO2 (2):
Seita.5G224600, Seita.8G014200

Lipid metabolism > phytosterol biosynthesis > phytosterol C4-demethylation complex > 3-beta hydroxysteroid dehydrogenase component CSD (6):
Seita.2G274300 Seita.9G370200 Seita.9G370400 Seita.9G370500 Seita.9G370600 Seita.9G370700

Lipid metabolism > phytosterol biosynthesis > phytosterol C4-demethylation complex > sterone ketoreductase component SKR (4):
- Seita.9G234600
- Seita.9G234800
- Seita.1G349400
- Seita.2G045600

Lipid metabolism > phytosterol biosynthesis > phytosterol C4-demethylation complex > scaffold protein component ERG28 (7):
Seita.3G019400, Seita.8G174000, Seita.9G143300, Seita.3G402600, Seita.9G143400, Seita.8G174300, Seita.8G173900
